Organism: Loktanella atrilutea. Proteins placed by automatic annotation (unreviewed entries).

Sub-pathway: N(2)-acetyl-L-ornithine from L-glutamate
Step 1 of 4: amino-acid N-acetyltransferase (EC 2.3.1.1); glutamate N-acetyltransferase (EC 2.3.1.35). Genes: argJ (SAMN05444339_103134, A0A1M4YIE1)
  L-glutamate + acetyl-CoA = N-acetyl-L-glutamate + CoA + H(+) [RHEA:24292]
  N(2)-acetyl-L-ornithine + L-glutamate = N-acetyl-L-glutamate + L-ornithine [RHEA:15349]
Step 2 of 4: acetylglutamate kinase (EC 2.7.2.8). Genes: argB (SAMN05444339_11149, A0A1M5E382)
  N-acetyl-L-glutamate + ATP = N-acetyl-L-glutamyl 5-phosphate + ADP [RHEA:14629]
Step 3 of 4: N-acetyl-gamma-glutamyl-phosphate reductase (EC 1.2.1.38). Genes: argC (SAMN05444339_101285, A0A1M4T7U1)
  N-acetyl-L-glutamate 5-semialdehyde + phosphate + NADP(+) = N-acetyl-L-glutamyl 5-phosphate + NADPH + H(+) [RHEA:21588]
Step 4 of 4: acetylornithine transaminase (EC 2.6.1.11). Genes: argD (SAMN05444339_101209, A0A1M4T0J1)
  N(2)-acetyl-L-ornithine + 2-oxoglutarate = N-acetyl-L-glutamate 5-semialdehyde + L-glutamate [RHEA:18049]

Sub-pathway: carbamoyl phosphate from bicarbonate
Step 1 of 1: carbamoyl-phosphate synthase (glutamine-hydrolyzing) (EC 6.3.5.5). Genes: carA (SAMN05444339_10550, A0A1M5API5)
  hydrogencarbonate + L-glutamine + 2 ATP + H2O = carbamoyl phosphate + L-glutamate + 2 ADP + phosphate + 2 H(+) [RHEA:18633]
  L-glutamine + H2O = L-glutamate + NH4(+) [RHEA:15889]
Step 1 of 1: carbamoyl-phosphate synthase (glutamine-hydrolyzing) (EC 6.3.5.5); carbamoyl-phosphate synthase (ammonia) (EC 6.3.4.16). Genes: carB (SAMN05444339_101185, A0A1M4SYI7)
  hydrogencarbonate + L-glutamine + 2 ATP + H2O = carbamoyl phosphate + L-glutamate + 2 ADP + phosphate + 2 H(+) [RHEA:18633]
  hydrogencarbonate + NH4(+) + 2 ATP = carbamoyl phosphate + 2 ADP + phosphate + 2 H(+) [RHEA:18029]

Sub-pathway: L-arginine from L-ornithine and carbamoyl phosphate
Step 2 of 3: argininosuccinate synthase (EC 6.3.4.5). Genes: argG (SAMN05444339_103158, A0A1M4YL34)
  L-citrulline + L-aspartate + ATP = 2-(N(omega)-L-arginino)succinate + AMP + diphosphate + H(+) [RHEA:10932]
Step 3 of 3: argininosuccinate lyase (EC 4.3.2.1). Genes: argH (SAMN05444339_10888, A0A1M5CTF1)
  2-(N(omega)-L-arginino)succinate = fumarate + L-arginine [RHEA:24020]

Pathway: L-arginine biosynthesis (amino-acid biosynthesis) in Loktanella atrilutea.
